Pathway: Terpenoid backbone biosynthesis - Rickettsia montanensis
KEGG pathway rmo00900
Organism: Rickettsia montanensis (Prokaryotes > Bacteria > Alphaproteobacteria > Rickettsia)
Derived from the reference map by orthology, which does not show that the pathway is active here.
Class: Metabolism > Metabolism of terpenoids and polyketides

[Reactions]
* Acetyl-CoA <=> Acetoacetyl-CoA. 2 Acetyl-CoA <=> CoA + Acetoacetyl-CoA (R00238, EC 2.3.1.9). Catalysed by acetyl-CoA C-acetyltransferase: MCI_02925.
* trans-Anhydromevalonate 5-phosphate => Isopentenyl phosphate. trans-Anhydromevalonate 5-phosphate <=> Isopentenyl phosphate + CO2 (R12895, EC 4.1.1.126). Catalysed by flavin prenyltransferase: MCI_01240.
* Isopentenyl diphosphate <=> Dimethylallyl diphosphate (R01123, EC 5.3.3.2). Catalysed by isopentenyl-diphosphate Delta-isomerase: MCI_00875.
* trans,trans-Farnesyl diphosphate => di-trans,poly-cis-Undecaprenyl diphosphate. trans,trans-Farnesyl diphosphate + 8 Isopentenyl diphosphate <=> di-trans,poly-cis-Undecaprenyl diphosphate + 8 Diphosphate (R06447, EC 2.5.1.31). Catalysed by undecaprenyl diphosphate synthase: MCI_00065.
* trans,trans-Farnesyl diphosphate => all-trans-Octaprenyl diphosphate. trans,trans-Farnesyl diphosphate + 5 Isopentenyl diphosphate <=> all-trans-Octaprenyl diphosphate + 5 Diphosphate (R09248, EC 2.5.1.90). Catalysed by octaprenyl-diphosphate synthase: MCI_01120.
